Peptidyl-diphthamide biosynthesis in Aphelocoma coerulescens

Class: Protein modification. Proteins placed by automatic annotation (unreviewed entries).

Member: diphthine--ammonia ligase (EC 6.3.1.14). Genes: Dph6 (APHCOE_R13818, A0A7K7BLG1)
  diphthine-[translation elongation factor 2] + NH4(+) + ATP = diphthamide-[translation elongation factor 2] + AMP + diphosphate + H(+) [RHEA:19753]
Member: 2-(3-amino-3-carboxypropyl)histidine synthase (EC 2.5.1.108). Genes: Dph1 (APHCOE_R08132, A0A7K7CG87)
  L-histidyl-[translation elongation factor 2] + S-adenosyl-L-methionine = 2-[(3S)-amino-3-carboxypropyl]-L-histidyl-[translation elongation factor 2] + S-methyl-5'-thioadenosine + H(+) [RHEA:36783]
Member: diphthine methyl ester synthase (EC 2.1.1.314). Genes: Dph5 (APHCOE_R01793, A0A7K7BLS3)
  2-[(3S)-amino-3-carboxypropyl]-L-histidyl-[translation elongation factor 2] + 4 S-adenosyl-L-methionine = diphthine methyl ester-[translation elongation factor 2] + 4 S-adenosyl-L-homocysteine + 3 H(+) [RHEA:42652]
Other members. Genes: Dph2 (APHCOE_R00048, A0A7K7BM98)
